Organism: Sphingomonas palmae. Proteins placed by automatic annotation (unreviewed entries).

Sub-pathway: L-isoleucine from 2-oxobutanoate
Step 1 of 4: acetolactate synthase (EC 2.2.1.6). Genes: SAMN05216382_0463 (A0A1H7H8D2), SAMN05216382_0464 (A0A1H7H8X1)
  2 pyruvate + H(+) = (2S)-2-acetolactate + CO2 [RHEA:25249]
Step 2 of 4: ketol-acid reductoisomerase (NADP(+)) (EC 1.1.1.86); ketol-acid reductoisomerase [NAD(P)(+)] (EC 1.1.1.383). Genes: ilvC (SAMN05216382_0465, A0A1H7H912)
  (2R)-2,3-dihydroxy-3-methylbutanoate + NADP(+) = (2S)-2-acetolactate + NADPH + H(+) [RHEA:22068]
  (2R,3R)-2,3-dihydroxy-3-methylpentanoate + NADP(+) = (S)-2-ethyl-2-hydroxy-3-oxobutanoate + NADPH + H(+) [RHEA:13493]
Step 3 of 4: dihydroxy-acid dehydratase (EC 4.2.1.9). Genes: ilvD (SAMN05216382_0139, A0A1H7FVD7)
  (2R)-2,3-dihydroxy-3-methylbutanoate = 3-methyl-2-oxobutanoate + H2O [RHEA:24809]
  (2R,3R)-2,3-dihydroxy-3-methylpentanoate = (S)-3-methyl-2-oxopentanoate + H2O [RHEA:27694]
Step 4 of 4: branched-chain-amino-acid transaminase (EC 2.6.1.42). Genes: SAMN05216382_1394 (A0A1H7M6H3)
  L-isoleucine + 2-oxoglutarate = (S)-3-methyl-2-oxopentanoate + L-glutamate [RHEA:24801]
  L-valine + 2-oxoglutarate = 3-methyl-2-oxobutanoate + L-glutamate [RHEA:24813]
  L-leucine + 2-oxoglutarate = 4-methyl-2-oxopentanoate + L-glutamate [RHEA:18321]
Step 4 of 4: branched-chain-amino-acid transaminase (EC 2.6.1.42). Genes: SAMN05216382_2852 (A0A1H7TXU5)
  L-valine + 2-oxoglutarate = 3-methyl-2-oxobutanoate + L-glutamate [RHEA:24813]
  L-leucine + 2-oxoglutarate = 4-methyl-2-oxopentanoate + L-glutamate [RHEA:18321]
  L-isoleucine + 2-oxoglutarate = (S)-3-methyl-2-oxopentanoate + L-glutamate [RHEA:24801]

Pathway: L-isoleucine biosynthesis (amino-acid biosynthesis) in Sphingomonas palmae.
